Beta-alanine biosynthesis in Anopheles coluzzii

Class: Amino-acid biosynthesis. Proteins placed by automatic annotation (unreviewed entries).

Member: dihydropyrimidine dehydrogenase (NADP(+)) (EC 1.3.1.2). Genes: ACON001021 (A0A6E8V9D3)
  5,6-dihydrouracil + NADP(+) = uracil + NADPH + H(+) [RHEA:18093]
